Organism: Breoghania corrubedonensis. Proteins placed by automatic annotation (unreviewed entries).

Sub-pathway: glutaryl-CoA from L-lysine
Step 6 of 6: dihydrolipoyllysine-residue succinyltransferase (EC 2.3.1.61). Genes: C8N35_1011002 (A0A2T5VGR8)
  N(6)-[(R)-dihydrolipoyl]-L-lysyl-[protein] + succinyl-CoA = N(6)-[(R)-S(8)-succinyldihydrolipoyl]-L-lysyl-[protein] + CoA [RHEA:15213]

Pathway: L-lysine degradation via saccharopine pathway (amino-acid degradation) in Breoghania corrubedonensis.
